Organism: Vigna radiata
Source: PlantRegMap
Method: promoter scan with the factor's binding motif, no further support

Genes with the motif in their promoter (374):
Vradi0007s00250, Vradi0007s00380, Vradi0007s00760, Vradi0007s01730, Vradi0007s01960, Vradi0007s02070, Vradi0048s00540, Vradi0051s00080, Vradi0051s00190, Vradi0070s00060, Vradi0083s00330, Vradi0083s00420, Vradi0083s00520, Vradi0083s01200, Vradi0086s00650, Vradi0100s00480, Vradi0122s00250, Vradi0134s00330, Vradi0137s00110, Vradi0137s00140, Vradi0137s00300, Vradi0146s00120, Vradi0146s00220, Vradi0153s00150, Vradi0154s00060,
Vradi0160s00330, Vradi0161s00400, Vradi0171s00010, Vradi0171s00130, Vradi0171s00240, Vradi0179s00270, Vradi0180s00010, Vradi0198s00060, Vradi01g00260, Vradi01g00280, Vradi01g00350, Vradi01g00510, Vradi01g02860, Vradi01g03240, Vradi01g04130, Vradi01g04630, Vradi01g04750, Vradi01g06730, Vradi01g07780, Vradi01g08720, Vradi01g09370, Vradi01g10120, Vradi01g10140, Vradi01g10240, Vradi01g10330,
Vradi01g11450, Vradi01g12180, Vradi01g12200, Vradi01g12310, Vradi01g12510, Vradi01g12740, Vradi01g12960, Vradi01g13050, Vradi01g13820, Vradi01g13890, Vradi01g13910, Vradi01g14310, Vradi01g14510, Vradi01g14670, Vradi0209s00070, Vradi0212s00070, Vradi0214s00030, Vradi0215s00040, Vradi0216s00060, Vradi0221s00090, Vradi0234s00260, Vradi0239s00050, Vradi0246s00280, Vradi0246s00340, Vradi0259s00180,
Vradi0262s00030, Vradi0262s00060, Vradi0263s00020, Vradi0283s00170, Vradi0294s00140, Vradi0298s00040, Vradi02g01000, Vradi02g01220, Vradi02g02210, Vradi02g02940, Vradi02g03740, Vradi02g03810, Vradi02g04200, Vradi02g04330, Vradi02g05140, Vradi02g05250, Vradi02g05460, Vradi02g05980, Vradi02g07180, Vradi02g08730, Vradi02g08900, Vradi02g09280, Vradi02g09370, Vradi02g10160, Vradi02g11340,
Vradi02g12260, Vradi02g12270, Vradi0304s00060, Vradi0319s00020, Vradi0327s00070, Vradi0339s00020, Vradi0359s00040, Vradi0361s00030, Vradi0368s00070, Vradi0381s00030, Vradi0381s00070, Vradi0390s00070, Vradi03g01510, Vradi03g01840, Vradi03g02260, Vradi03g03270, Vradi03g03530, Vradi03g03840, Vradi03g04250, Vradi03g04980, Vradi03g05200, Vradi03g06900, Vradi03g07020, Vradi03g07980, Vradi03g08480,
Vradi03g09150, Vradi03g09340, Vradi03g09670, Vradi03g09710, Vradi0425s00070, Vradi0438s00020, Vradi0456s00020, Vradi0475s00060, Vradi04g01200, Vradi04g01570, Vradi04g02720, Vradi04g04020, Vradi04g04190, Vradi04g07430, Vradi04g07760, Vradi04g08190, Vradi04g08590, Vradi04g08640, Vradi04g09480, Vradi04g09540, Vradi04g09550, Vradi04g10010, Vradi04g10570, Vradi04g10580, Vradi04g11010,
Vradi04g11410, Vradi04g11610, Vradi0510s00020, Vradi0575s00010, Vradi05g00470, Vradi05g00950, Vradi05g01250, Vradi05g01450, Vradi05g01570, Vradi05g02940, Vradi05g03600, Vradi05g03890, Vradi05g04730, Vradi05g05090, Vradi05g07200, Vradi05g07820, Vradi05g08590, Vradi05g10010, Vradi05g10140, Vradi05g10500, Vradi05g11380, Vradi05g11790, Vradi05g11890, Vradi05g12460, Vradi05g12700,
Vradi05g13020, Vradi05g13310, Vradi05g14450, Vradi05g14870, Vradi05g14930, Vradi05g17040, Vradi05g17630, Vradi05g19090, Vradi05g19590, Vradi05g20140, Vradi05g20820, Vradi05g21070, Vradi05g21750, Vradi05g21760, Vradi05g22170, Vradi05g22870, Vradi05g23260, Vradi0656s00010, Vradi0660s00010, Vradi06g00220, Vradi06g01410, Vradi06g01420, Vradi06g01830, Vradi06g01860, Vradi06g02080,
Vradi06g02100, Vradi06g02210, Vradi06g02410, Vradi06g02800, Vradi06g03630, Vradi06g04530, Vradi06g04940, Vradi06g05390, Vradi06g06300, Vradi06g07220, Vradi06g08060, Vradi06g08160, Vradi06g09100, Vradi06g09370, Vradi06g11340, Vradi06g11430, Vradi06g12990, Vradi06g13110, Vradi06g13540, Vradi06g13950, Vradi06g14300, Vradi06g15160, Vradi06g15400, Vradi06g15910, Vradi06g16290,
Vradi06g16570, Vradi06g16840, Vradi07g00020, Vradi07g01000, Vradi07g01880, Vradi07g02710, Vradi07g06860, Vradi07g07060, Vradi07g09310, Vradi07g09320, Vradi07g10040, Vradi07g11950, Vradi07g11990, Vradi07g13490, Vradi07g13840, Vradi07g15130, Vradi07g15480, Vradi07g15540, Vradi07g16820, Vradi07g17810, Vradi07g18890, Vradi07g20360, Vradi07g21000, Vradi07g21480, Vradi07g24230,
Vradi07g24340, Vradi07g25290, Vradi07g26330, Vradi07g26560, Vradi07g27590, Vradi07g28500, Vradi07g29060, Vradi07g29280, Vradi07g29300, Vradi07g29380, Vradi07g29670, Vradi07g29730, Vradi07g30040, Vradi07g31140, Vradi07g31150, Vradi07g31270, Vradi08g01000, Vradi08g01070, Vradi08g01150, Vradi08g01240, Vradi08g03210, Vradi08g03490, Vradi08g03550, Vradi08g03670, Vradi08g05450,
Vradi08g05740, Vradi08g06540, Vradi08g08110, Vradi08g08710, Vradi08g11120, Vradi08g11240, Vradi08g11630, Vradi08g11880, Vradi08g12220, Vradi08g12300, Vradi08g13790, Vradi08g13810, Vradi08g13960, Vradi08g14070, Vradi08g14410, Vradi08g14620, Vradi08g14790, Vradi08g15210, Vradi08g16160, Vradi08g17360, Vradi08g18390, Vradi08g18940, Vradi08g20210, Vradi08g20610, Vradi08g20760,
Vradi08g21000, Vradi08g21660, Vradi08g23310, Vradi09g01000, Vradi09g01120, Vradi09g01390, Vradi09g02640, Vradi09g03050, Vradi09g03390, Vradi09g04290, Vradi09g04530, Vradi09g04980, Vradi09g05800, Vradi09g06040, Vradi09g06880, Vradi09g07620, Vradi09g09110, Vradi09g09940, Vradi10g00180, Vradi10g00510, Vradi10g00600, Vradi10g00610, Vradi10g00760, Vradi10g02740, Vradi10g02810,
Vradi10g02840, Vradi10g03710, Vradi10g04540, Vradi10g05340, Vradi10g05910, Vradi10g06550, Vradi10g06850, Vradi10g06930, Vradi10g07180, Vradi10g07350, Vradi10g07940, Vradi10g08330, Vradi10g08570, Vradi10g08730, Vradi10g09550, Vradi10g09600, Vradi10g09980, Vradi10g10150, Vradi10g10600, Vradi10g10650, Vradi10g11650, Vradi10g11940, Vradi11g00270, Vradi11g00900, Vradi11g02360,
Vradi11g02720, Vradi11g03210, Vradi11g03330, Vradi11g03500, Vradi11g03800, Vradi11g04330, Vradi11g04360, Vradi11g06100, Vradi11g07060, Vradi11g08140, Vradi11g08770, Vradi11g08830, Vradi11g09560, Vradi11g09850, Vradi11g10240, Vradi11g10550, Vradi11g10770, Vradi11g10880, Vradi11g11720, Vradi11g11850, Vradi11g11980, Vradi11g13370, Vradi1268s00010, Vradi1269s00010

Regulon: Vradi05g11580 targets
